Pathway: Biosynthesis of unsaturated fatty acids - Herpailurus yagouaroundi (jaguarundi)
KEGG pathway pyu01040
Organism: Herpailurus yagouaroundi (jaguarundi) (Eukaryotes > Animals > Mammals > Carnivora)
Genes are placed on KEGG's reference pathway by orthology. The organism may not use every step.
Class: Metabolism > Lipid metabolism

[beta-Oxidation, peroxisome, VLCFA (module M00861, complete in this genome)]
Step 1: (6Z,9Z,12Z,15Z,18Z,21Z)-Tetracosahexaenoyl-CoA => (2E,6Z,9Z,12Z,15Z,18Z,21Z)-Tetracosaheptaenoyl-CoA. (6Z,9Z,12Z,15Z,18Z,21Z)-Tetracosahexaenoyl-CoA + Oxygen <=> (2E,6Z,9Z,12Z,15Z,18Z,21Z)-Tetracosaheptaenoyl-CoA + Hydrogen peroxide (R07934, EC 1.3.3.6). Catalysed by acyl-CoA oxidase: ACOX1 (121017941), ACOX3 (121038903).
Step 2: (2E,6Z,9Z,12Z,15Z,18Z,21Z)-Tetracosaheptaenoyl-CoA => (3R,6Z,9Z,12Z,15Z,18Z,21Z)-3-Hydroxytetracosahexaenoyl-CoA. (3R,6Z,9Z,12Z,15Z,18Z,21Z)-3-Hydroxytetracosahexaenoyl-CoA <=> (2E,6Z,9Z,12Z,15Z,18Z,21Z)-Tetracosaheptaenoyl-CoA + H2O (R07935, EC 4.2.1.119). Catalysed by (3R)-3-hydroxyacyl-CoA dehydrogenase / 3a,7a,12a-trihydroxy-5b-cholest-24-enoyl-CoA hydratase / enoyl-CoA hydratase 2: HSD17B4 (121010581).
Step 3: (3R,6Z,9Z,12Z,15Z,18Z,21Z)-3-Hydroxytetracosahexaenoyl-CoA => (6Z,9Z,12Z,15Z,18Z,21Z)-3-Oxotetracosahexaenoyl-CoA. (3R,6Z,9Z,12Z,15Z,18Z,21Z)-3-Hydroxytetracosahexaenoyl-CoA + NAD+ <=> (6Z,9Z,12Z,15Z,18Z,21Z)-3-Oxotetracosahexaenoyl-CoA + NADH + H+ (R07936, EC 1.1.1.-). Catalysed by (3R)-3-hydroxyacyl-CoA dehydrogenase / 3a,7a,12a-trihydroxy-5b-cholest-24-enoyl-CoA hydratase / enoyl-CoA hydratase 2: HSD17B4.
Step 4: (6Z,9Z,12Z,15Z,18Z,21Z)-3-Oxotetracosahexaenoyl-CoA => (4Z,7Z,10Z,13Z,16Z,19Z)-Docosahexaenoyl-CoA. (4Z,7Z,10Z,13Z,16Z,19Z)-Docosahexaenoyl-CoA + Acetyl-CoA <=> CoA + (6Z,9Z,12Z,15Z,18Z,21Z)-3-Oxotetracosahexaenoyl-CoA (R07937, EC 2.3.1.16, 2.3.1.176). Catalysed by acetyl-CoA acyltransferase 1: ACAA1 (121033461); sterol carrier protein 2: SCP2 (121027139).
Step 5: New starting compound: (6Z,9Z,12Z,15Z,18Z)-Tetracosapentaenoyl-CoA => (2E,6Z,9Z,12Z,15Z,18Z)-Tetracosahexaenoyl-CoA. (6Z,9Z,12Z,15Z,18Z)-Tetracosapentaenoyl-CoA + Oxygen <=> (2E,6Z,9Z,12Z,15Z,18Z)-Tetracosahexaenoyl-CoA + Hydrogen peroxide (R07950, EC 1.3.3.6). Catalysed by acyl-CoA oxidase: ACOX1, ACOX3.
Step 6: (2E,6Z,9Z,12Z,15Z,18Z)-Tetracosahexaenoyl-CoA => (3R,6Z,9Z,12Z,15Z,18Z)-3-Hydroxytetracosapentaenoyl-CoA. (3R,6Z,9Z,12Z,15Z,18Z)-3-Hydroxytetracosapentaenoyl-CoA <=> (2E,6Z,9Z,12Z,15Z,18Z)-Tetracosahexaenoyl-CoA + H2O (R07951, EC 4.2.1.119). Catalysed by (3R)-3-hydroxyacyl-CoA dehydrogenase / 3a,7a,12a-trihydroxy-5b-cholest-24-enoyl-CoA hydratase / enoyl-CoA hydratase 2: HSD17B4.
Step 7: (3R,6Z,9Z,12Z,15Z,18Z)-3-Hydroxytetracosapentaenoyl-CoA => (6Z,9Z,12Z,15Z,18Z)-3-Oxotetracosapentaenoyl-CoA. (3R,6Z,9Z,12Z,15Z,18Z)-3-Hydroxytetracosapentaenoyl-CoA + NAD+ <=> (6Z,9Z,12Z,15Z,18Z)-3-Oxotetracosapentaenoyl-CoA + NADH + H+ (R07952, EC 1.1.1.-). Catalysed by (3R)-3-hydroxyacyl-CoA dehydrogenase / 3a,7a,12a-trihydroxy-5b-cholest-24-enoyl-CoA hydratase / enoyl-CoA hydratase 2: HSD17B4.
Step 8: (6Z,9Z,12Z,15Z,18Z)-3-Oxotetracosapentaenoyl-CoA => (4Z,7Z,10Z,13Z,16Z)-Docosapentaenoyl-CoA. (4Z,7Z,10Z,13Z,16Z)-Docosapentaenoyl-CoA + Acetyl-CoA <=> CoA + (6Z,9Z,12Z,15Z,18Z)-3-Oxotetracosapentaenoyl-CoA (R07953, EC 2.3.1.16, 2.3.1.176). Catalysed by acetyl-CoA acyltransferase 1: ACAA1; sterol carrier protein 2: SCP2.

[Further reactions]
  (4Z,7Z,10Z,13Z,16Z,19Z)-Docosahexaenoyl-CoA => (4Z,7Z,10Z,13Z,16Z,19Z)-Docosahexaenoic acid. (4Z,7Z,10Z,13Z,16Z,19Z)-Docosahexaenoyl-CoA + H2O <=> CoA + (4Z,7Z,10Z,13Z,16Z,19Z)-Docosahexaenoic acid (R08180, EC 3.1.2.2). Catalysed by acyl-coenzyme A thioesterase 1/2/4: 121032018, ACOT4 (121032020), 121032021.
  Palmitoyl-CoA => Hexadecanoic acid. Palmitoyl-CoA + H2O <=> CoA + Hexadecanoic acid (R01274, EC 3.1.2.2). Catalysed by acyl-coenzyme A thioesterase 1/2/4: 121032018, ACOT4, 121032021; acyl-coenzyme A thioesterase 7: ACOT7 (121019917).
  Palmitoyl-CoA => 3-Oxostearoyl-CoA + CO2 + CoA. Malonyl-CoA + Palmitoyl-CoA <=> 3-Oxostearoyl-CoA + CoA + CO2 (R07758, EC 2.3.1.199). Catalysed by elongation of very long chain fatty acids protein 6: ELOVL6 (121031001).
  3-Oxostearoyl-CoA + NADPH + H+ => NADP+ + 3-Hydroxyoctadecanoyl-CoA. 3-Oxostearoyl-CoA + NADPH + H+ <=> 3-Hydroxyoctadecanoyl-CoA + NADP+ (R07759, EC 1.1.1.330). Catalysed by 17beta-estradiol 17-dehydrogenase / very-long-chain 3-oxoacyl-CoA reductase: HSD17B12 (121043519).
  3-Hydroxyoctadecanoyl-CoA => (2E)-Octadecenoyl-CoA. 3-Hydroxyoctadecanoyl-CoA <=> (2E)-Octadecenoyl-CoA + H2O (R07760, EC 4.2.1.134). Catalysed by very-long-chain (3R)-3-hydroxyacyl-CoA dehydratase: HACD1 (121014756), HACD4 (121034516), HACD2 (121036342), HACD3 (121041854).
  NADPH + H+ + (2E)-Octadecenoyl-CoA => Stearoyl-CoA. (2E)-Octadecenoyl-CoA + NADPH + H+ <=> Stearoyl-CoA + NADP+ (R07761, EC 1.3.1.93). Catalysed by very-long-chain enoyl-CoA reductase: TECR (121024688).
  Stearoyl-CoA => Oleoyl-CoA. Stearoyl-CoA + 2 Ferrocytochrome b5 + Oxygen + 2 H+ <=> Oleoyl-CoA + 2 Ferricytochrome b5 + 2 H2O (R02222, EC 1.14.19.1). Catalysed by stearoyl-CoA desaturase (Delta-9 desaturase): SCD5 (121033492), SCD (121037111).
  Oleoyl-CoA => (9Z)-Octadecenoic acid. Oleoyl-CoA + H2O <=> CoA + (9Z)-Octadecenoic acid (R08176, EC 3.1.2.2). Catalysed by acyl-coenzyme A thioesterase 1/2/4: 121032018, ACOT4, 121032021; acyl-coenzyme A thioesterase 7: ACOT7.
  Linoleoyl-CoA => gamma-Linolenoyl-CoA. Linoleoyl-CoA + 2 Ferrocytochrome b5 + Oxygen + 2 H+ <=> gamma-Linolenoyl-CoA + 2 Ferricytochrome b5 + 2 H2O (R03814, EC 1.14.19.3). Catalysed by acyl-CoA 6-desaturase (Delta-6 desaturase): FADS2 (121043312).
  gamma-Linolenoyl-CoA => (6Z,9Z,12Z)-Octadecatrienoic acid. gamma-Linolenoyl-CoA + H2O <=> CoA + (6Z,9Z,12Z)-Octadecatrienoic acid (R08181, EC 3.1.2.2). Catalysed by acyl-coenzyme A thioesterase 1/2/4: 121032018, ACOT4, 121032021; acyl-coenzyme A thioesterase 7: ACOT7.
  Linoleoyl-CoA => Linoleate. Linoleoyl-CoA + H2O <=> CoA + Linoleate (R08177, EC 3.1.2.2). Catalysed by acyl-coenzyme A thioesterase 1/2/4: 121032018, ACOT4, 121032021; acyl-coenzyme A thioesterase 7: ACOT7.
  (9Z,12Z,15Z)-Octadecatrienoyl-CoA => (6Z,9Z,12Z,15Z)-Octadecatetraenoyl-CoA. (9Z,12Z,15Z)-Octadecatrienoyl-CoA + 2 Ferrocytochrome b5 + Oxygen + 2 H+ <=> (6Z,9Z,12Z,15Z)-Octadecatetraenoyl-CoA + 2 Ferricytochrome b5 + 2 H2O (R07933, EC 1.14.19.3). Catalysed by acyl-CoA 6-desaturase (Delta-6 desaturase): FADS2.
  (9Z,12Z,15Z)-Octadecatrienoyl-CoA => (9Z,12Z,15Z)-Octadecatrienoic acid. (9Z,12Z,15Z)-Octadecatrienoyl-CoA + H2O <=> CoA + (9Z,12Z,15Z)-Octadecatrienoic acid (R08178, EC 3.1.2.2). Catalysed by acyl-coenzyme A thioesterase 1/2/4: 121032018, ACOT4, 121032021; acyl-coenzyme A thioesterase 7: ACOT7.
  Oleoyl-CoA => (6Z,9Z)-Octadecadienoyl-CoA. Oleoyl-CoA + 2 Ferrocytochrome b5 + Oxygen + 2 H+ <=> (6Z,9Z)-Octadecadienoyl-CoA + 2 Ferricytochrome b5 + 2 H2O (R12167, EC 1.14.19.3). Catalysed by acyl-CoA 6-desaturase (Delta-6 desaturase): FADS2.
  Stearoyl-CoA => Octadecanoic acid. Stearoyl-CoA + H2O <=> CoA + Octadecanoic acid (R08174, EC 3.1.2.2). Catalysed by acyl-coenzyme A thioesterase 1/2/4: 121032018, ACOT4, 121032021; acyl-coenzyme A thioesterase 7: ACOT7.
  Eicosanoyl-CoA => Icosanoic acid. Eicosanoyl-CoA + H2O <=> CoA + Icosanoic acid (R08175, EC 3.1.2.2). Catalysed by acyl-coenzyme A thioesterase 1/2/4: 121032018, ACOT4, 121032021.
  (9Z,12Z,15Z,18Z,21Z)-Tetracosapentaenoyl-CoA => (6Z,9Z,12Z,15Z,18Z,21Z)-Tetracosahexaenoyl-CoA. (9Z,12Z,15Z,18Z,21Z)-Tetracosapentaenoyl-CoA + 2 Ferrocytochrome b5 + Oxygen + 2 H+ <=> (6Z,9Z,12Z,15Z,18Z,21Z)-Tetracosahexaenoyl-CoA + 2 Ferricytochrome b5 + 2 H2O (R11110, EC 1.14.19.3). Catalysed by acyl-CoA 6-desaturase (Delta-6 desaturase): FADS2.
  (9Z,12Z,15Z,18Z)-Tetracosatetraenoyl-CoA => (6Z,9Z,12Z,15Z,18Z)-Tetracosapentaenoyl-CoA. (9Z,12Z,15Z,18Z)-Tetracosatetraenoyl-CoA + 2 Ferrocytochrome b5 + Oxygen + 2 H+ <=> (6Z,9Z,12Z,15Z,18Z)-Tetracosapentaenoyl-CoA + 2 Ferricytochrome b5 + 2 H2O (R11111, EC 1.14.19.3). Catalysed by acyl-CoA 6-desaturase (Delta-6 desaturase): FADS2.
  Icosenoyl-CoA => (8Z,11Z)-Icosadienoyl-CoA. Icosenoyl-CoA + 2 Ferrocytochrome b5 + Oxygen + 2 H+ <=> (8Z,11Z)-Icosadienoyl-CoA + 2 Ferricytochrome b5 + 2 H2O (R12168, EC 1.14.19.3). Catalysed by acyl-CoA 6-desaturase (Delta-6 desaturase): FADS2.
  (8Z,11Z)-Icosadienoyl-CoA => (5Z,8Z,11Z)-Icosatrienoyl-CoA. (8Z,11Z)-Icosadienoyl-CoA + 2 Ferrocytochrome b5 + Oxygen + 2 H+ <=> (5Z,8Z,11Z)-Icosatrienoyl-CoA + 2 Ferricytochrome b5 + 2 H2O (R12169, EC 1.14.19.44). Catalysed by acyl-CoA (8-3)-desaturase (Delta-5 desaturase): FADS1 (121043898).
  (11Z,14Z,17Z)-Icosatrienoyl-CoA => (8Z,11Z,14Z,17Z)-Icosatetraenoyl-CoA. (11Z,14Z,17Z)-Icosatrienoyl-CoA + 2 Ferrocytochrome b5 + Oxygen + 2 H+ <=> (8Z,11Z,14Z,17Z)-Icosatetraenoyl-CoA + 2 Ferricytochrome b5 + 2 H2O (R12170, EC 1.14.19.3). Catalysed by acyl-CoA 6-desaturase (Delta-6 desaturase): FADS2.
  (8Z,11Z,14Z,17Z)-Icosatetraenoyl-CoA => (5Z,8Z,11Z,14Z,17Z)-Icosapentaenoyl-CoA. (8Z,11Z,14Z,17Z)-Icosatetraenoyl-CoA + 2 Ferrocytochrome b5 + Oxygen + 2 H+ <=> (5Z,8Z,11Z,14Z,17Z)-Icosapentaenoyl-CoA + 2 Ferricytochrome b5 + 2 H2O (R11060, EC 1.14.19.44). Catalysed by acyl-CoA (8-3)-desaturase (Delta-5 desaturase): FADS1.
  (5Z,8Z,11Z,14Z,17Z)-Icosapentaenoyl-CoA => (5Z,8Z,11Z,14Z,17Z)-Icosapentaenoic acid. (5Z,8Z,11Z,14Z,17Z)-Icosapentaenoyl-CoA + H2O <=> CoA + (5Z,8Z,11Z,14Z,17Z)-Icosapentaenoic acid (R08179, EC 3.1.2.2). Catalysed by acyl-coenzyme A thioesterase 1/2/4: 121032018, ACOT4, 121032021.
  (11Z,14Z)-Icosadienoyl-CoA => 8,11,14-Eicosatrienoyl-CoA. (11Z,14Z)-Icosadienoyl-CoA + 2 Ferrocytochrome b5 + Oxygen + 2 H+ <=> 8,11,14-Eicosatrienoyl-CoA + 2 Ferricytochrome b5 + 2 H2O (R12171, EC 1.14.19.3). Catalysed by acyl-CoA 6-desaturase (Delta-6 desaturase): FADS2.
  8,11,14-Eicosatrienoyl-CoA => Dihomo-gamma-linolenate. 8,11,14-Eicosatrienoyl-CoA + H2O <=> CoA + Dihomo-gamma-linolenate (R08182, EC 3.1.2.2). Catalysed by acyl-coenzyme A thioesterase 1/2/4: 121032018, ACOT4, 121032021.
  8,11,14-Eicosatrienoyl-CoA => Arachidonyl-CoA. 8,11,14-Eicosatrienoyl-CoA + 2 Ferrocytochrome b5 + Oxygen + 2 H+ <=> Arachidonyl-CoA + 2 Ferricytochrome b5 + 2 H2O (R11059, EC 1.14.19.44). Catalysed by acyl-CoA (8-3)-desaturase (Delta-5 desaturase): FADS1.
  Arachidonyl-CoA => Arachidonate. Arachidonyl-CoA + H2O <=> CoA + Arachidonate (R08183, EC 3.1.2.2). Catalysed by acyl-coenzyme A thioesterase 1/2/4: 121032018, ACOT4, 121032021.
  Palmitoyl-CoA => Sapienoyl-CoA. Palmitoyl-CoA + 2 Ferrocytochrome b5 + Oxygen + 2 H+ <=> Sapienoyl-CoA + 2 Ferricytochrome b5 + 2 H2O (R12172, EC 1.14.19.3). Catalysed by acyl-CoA 6-desaturase (Delta-6 desaturase): FADS2.
  Palmitoyl-CoA => Palmitoleoyl-CoA. Palmitoyl-CoA + 2 Ferrocytochrome b5 + Oxygen + 2 H+ <=> Palmitoleoyl-CoA + 2 Ferricytochrome b5 + 2 H2O (R12173, EC 1.14.19.1). Catalysed by stearoyl-CoA desaturase (Delta-9 desaturase): SCD5, SCD.

[Other genes on the map]
  ELOVL7 (121015528): elongation of very long chain fatty acids protein 7 [K10250; EC 2.3.1.199]
  ELOVL2 (121020305): elongation of very long chain fatty acids protein 2 [K10205; EC 2.3.1.199]
  121021949: elongation of very long chain fatty acids protein 4 [K10249; EC 2.3.1.199]
  ELOVL1 (121026990): elongation of very long chain fatty acids protein 1 isoform X1 [K10247; EC 2.3.1.199]
  ELOVL5 (121029593): elongation of very long chain fatty acids protein 5 isoform X1 [K10244; EC 2.3.1.199]
  ELOVL4 (121029706): elongation of very long chain fatty acids protein 4 [K10249; EC 2.3.1.199]
  BAAT (121034756): bile acid-CoA:amino acid N-acyltransferase isoform X1 [K00659; EC 2.3.1.65, 3.1.2.27, 3.1.2.2]
  121034758: bile acid-CoA:amino acid N-acyltransferase [K00659; EC 2.3.1.65, 3.1.2.27, 3.1.2.2]
  ELOVL3 (121037156): elongation of very long chain fatty acids protein 3 [K10248; EC 2.3.1.199]

[Compounds on the reference map, across all species]
Palmitoyl-CoA; Arachidonate; Hexadecanoic acid; Stearoyl-CoA; Oleoyl-CoA; (9Z)-Octadecenoic acid; Oleoyl-[acyl-carrier protein]; Octadecanoic acid; Linoleate; Eicosanoyl-CoA; Linoleoyl-CoA; Arachidonyl-CoA; gamma-Linolenoyl-CoA; Dihomo-gamma-linolenate; 8,11,14-Eicosatrienoyl-CoA; Octadecanoyl-[acyl-carrier protein]; Hexadecanoyl-[acp]; Icosanoic acid; (6Z,9Z,12Z)-Octadecatrienoic acid; (9Z,12Z,15Z)-Octadecatrienoic acid; (5Z,8Z,11Z,14Z,17Z)-Icosapentaenoic acid; (4Z,7Z,10Z,13Z,16Z,19Z)-Docosahexaenoic acid; Docosanoic acid; Erucic acid; Tetracosanoic acid; (15Z)-Tetracosenoic acid; Linoleoyl-[acyl-carrier protein]; alpha-Linolenoyl-ACP; (9Z,12Z,15Z)-Octadecatrienoyl-CoA; (6Z,9Z,12Z,15Z)-Octadecatetraenoyl-CoA; (8Z,11Z,14Z,17Z)-Icosatetraenoyl-CoA; (5Z,8Z,11Z,14Z,17Z)-Icosapentaenoyl-CoA; (7Z,10Z,13Z,16Z,19Z)-Docosapentaenoyl-CoA; (9Z,12Z,15Z,18Z,21Z)-Tetracosapentaenoyl-CoA; (6Z,9Z,12Z,15Z,18Z,21Z)-Tetracosahexaenoyl-CoA; (4Z,7Z,10Z,13Z,16Z,19Z)-Docosahexaenoyl-CoA; (7Z,10Z,13Z,16Z)-Docosatetraenoyl-CoA; (9Z,12Z,15Z,18Z)-Tetracosatetraenoyl-CoA; (6Z,9Z,12Z,15Z,18Z)-Tetracosapentaenoyl-CoA; (4Z,7Z,10Z,13Z,16Z)-Docosapentaenoyl-CoA; (11Z,14Z,17Z)-Icosatrienoyl-CoA; (11Z,14Z)-Icosadienoyl-CoA; (7Z,10Z,13Z,16Z,19Z)-Docosapentaenoic acid; Icosatrienoic acid; Icosadienoic acid; Icosenoic acid; Adrenic acid; Docosanoyl-CoA; Tetracosanoyl-CoA; Icosenoyl-CoA; Docosenoyl-CoA; Tetracosenoyl-CoA; (13Z,16Z)-Docosadienoic acid; (13Z,16Z)-Docosadienoyl-CoA; Ximenoyl-CoA; Palmitoleoyl-CoA; Cerotoyl-CoA; Montanoyl-CoA; (6Z,9Z)-Octadecadienoyl-CoA; (8Z,11Z)-Icosadienoyl-CoA; (5Z,8Z,11Z)-Icosatrienoyl-CoA; (7Z,10Z,13Z)-Docosatrienoyl-CoA; Sapienoyl-CoA; cis-Vaccenoyl-CoA; Paullinoyl-CoA; (11Z,14Z,17Z,20Z,23Z)-Hexacosapentaenoyl-CoA; (13Z,16Z,19Z,22Z,25Z)-Octacosapentaenoyl-CoA; (8Z,11Z,14Z,17Z,20Z,23Z)-Hexacosahexaenoyl-CoA; (10Z,13Z,16Z,19Z,22Z,25Z)-Octacosahexaenoyl-CoA; (11Z,14Z,17Z,20Z)-Hexacosatetraenoyl-CoA; (13Z,16Z,19Z,22Z)-Octacosatetraenoyl-CoA; (8Z,11Z,14Z,17Z,20Z)-Hexacosapentaenoyl-CoA; (10Z,13Z,16Z,19Z,22Z)-Octacosapentaenoyl-CoA; (6Z,9Z)-Hexadecadienoyl-CoA

[Modules complete in this genome]
  Fatty acid elongation in endoplasmic reticulum (M00415)
  beta-Oxidation, peroxisome, VLCFA (M00861)
